# Phytohormone action > auxin > transport > polar auxin transport > regulatory protein (BIG)

Organism: Lotus japonicus
Source: MapMan bin assignment (PLAZA 5.0)

Genes assigned to this bin (2):
- Lj1g0000156
- Lj1g0024205

Identifier: 11.2.4.1.3
Parent bin: Phytohormone action > auxin > transport > polar auxin transport
